Pentose phosphate pathway in Thalassotalea mangrovi

Class: Carbohydrate degradation. Proteins placed by automatic annotation (unreviewed entries).

Sub-pathway: D-ribose 5-phosphate from D-ribulose 5-phosphate (non-oxidative stage)
Step 1 of 1: ribose-5-phosphate isomerase (EC 5.3.1.6). Genes: rpiA (E8M12_00710, A0A4U1BCD9)
  aldehydo-D-ribose 5-phosphate = D-ribulose 5-phosphate [RHEA:14657]

Sub-pathway: D-glyceraldehyde 3-phosphate and beta-D-fructose 6-phosphate from D-ribose 5-phosphate and D-xylulose 5-phosphate (non-oxidative stage)
Step 2 of 3: transaldolase (EC 2.2.1.2). Genes: tal (E8M12_13765, A0A4U1B2L2), tal (E8M12_01065, A0A4U1BBL3)
  D-sedoheptulose 7-phosphate + D-glyceraldehyde 3-phosphate = D-erythrose 4-phosphate + beta-D-fructose 6-phosphate [RHEA:17053]

Sub-pathway: D-ribulose 5-phosphate from D-glucose 6-phosphate (oxidative stage)
Step 1 of 3: glucose-6-phosphate dehydrogenase (NADP(+)) (EC 1.1.1.49); glucose-6-phosphate dehydrogenase [NAD(P)(+)] (EC 1.1.1.363). Genes: zwf (E8M12_10550, A0A4U1B3Z5)
  D-glucose 6-phosphate + NADP(+) = 6-phospho-D-glucono-1,5-lactone + NADPH + H(+) [RHEA:15841]
Step 2 of 3: 6-phosphogluconolactonase (EC 3.1.1.31). Genes: pgl (E8M12_10545, A0A4U1B471)
  6-phospho-D-glucono-1,5-lactone + H2O = 6-phospho-D-gluconate + H(+) [RHEA:12556]
Step 3 of 3: phosphogluconate dehydrogenase (NADP(+)-dependent, decarboxylating) (EC 1.1.1.44). Genes: gnd (E8M12_15685, A0A4U1B1K6), gndA (E8M12_13990, A0A4U1B2E8)
  6-phospho-D-gluconate + NADP(+) = D-ribulose 5-phosphate + CO2 + NADPH [RHEA:10116]
